S-adenosyl-L-methionine biosynthesis in [Enterobacter] lignolyticus SCF1

Class: Amino-acid biosynthesis. Proteins placed by automatic annotation (unreviewed entries).

Sub-pathway: S-adenosyl-L-methionine from L-methionine
Step 1 of 1: methionine adenosyltransferase (EC 2.5.1.6). Genes: metK (Entcl_0814, E3G474)
  L-methionine + ATP + H2O = S-adenosyl-L-methionine + phosphate + diphosphate [RHEA:21080]
